Glutamate metabolism in Tetrasphaera australiensis Ben110
Subsystem of EMBL GEMs Tetrasphaera australiensis Ben110, a genome-scale metabolic model of Tetrasphaera australiensis Ben110. It holds 5 reactions and 6 genes.
The model file names no subsystems; reactions are grouped by the subsystem or pathway that their identifiers have in BiGG, VMH, KEGG or MetaCyc, so a group may be only a fragment of its pathway.

1. Glutamine synthetase, EC 6.3.1.2
   ATP + L-Glutamate + Ammonium => ADP + L-Glutamine + H+ + Phosphate  (cytosol)
   Genes: WP_048696408.1

2. Glutaminase, EC 6.3.5.5
   L-Glutamine + H2O => L-Glutamate + Ammonium  (cytosol)
   Genes: WP_048702040.1

3. Glutamate dehydrogenase  NAD, EC 1.4.1.4
   L-Glutamate + H2O + NAD+ => 2-Oxoglutarate + H+ + NADH + Ammonium  (cytosol)
   Genes: WP_053084076.1

4. Glutamate dehydrogenase (NADP), EC 1.4.1.4
   L-Glutamate + H2O + NADP+ <=> 2-Oxoglutarate + H+ + NADPH + Ammonium  (cytosol)
   Genes: WP_048698448.1

5. Glutamate synthase (NADPH), EC 1.4.1.13
   2-Oxoglutarate + L-Glutamine + H+ + NADPH => 2 L-Glutamate + NADP+  (cytosol)
   Genes: WP_048694725.1 and WP_048694728.1